Pathway: Ubiquinone and other terpenoid-quinone biosynthesis - Teleopsis dalmanni (Malaysian stalk-eyed fly)
KEGG pathway tda00130
Organism: Teleopsis dalmanni (Malaysian stalk-eyed fly) (Eukaryotes > Animals > Insects > Diptera)
Genes are placed on KEGG's reference pathway by orthology. The organism may not use every step.
Class: Metabolism > Metabolism of cofactors and vitamins

[Ubiquinone biosynthesis, eukaryotes, 4-hydroxybenzoate + polyprenyl-PP => ubiquinone (module M00128, complete in this genome)]
1) 4-Hydroxybenzoate + all-trans-Polyprenyl diphosphate => 4-Hydroxy-3-polyprenylbenzoate. all-trans-Polyprenyl diphosphate + 4-Hydroxybenzoate <=> 4-Hydroxy-3-polyprenylbenzoate + Diphosphate (R05000, EC 2.5.1.39). Catalysed by 4-hydroxybenzoate polyprenyltransferase: 119677701, 119679191.
2) 4-Hydroxy-3-polyprenylbenzoate => 3,4-Dihydroxy-5-polyprenylbenzoate. 4-Hydroxy-3-polyprenylbenzoate + 2 Reduced [2Fe-2S] ferredoxin + Oxygen + 2 H+ <=> 3,4-Dihydroxy-5-polyprenylbenzoate + 2 Oxidized [2Fe-2S] ferredoxin + H2O (R08770, EC 1.14.15.45). Catalysed by 4-hydroxy-3-polyprenylbenzoate 5-hydroxylase / 2-methoxy-6-polyprenylphenol 4-hydroxylase: Coq6 (119689485).
3) 3,4-Dihydroxy-5-polyprenylbenzoate => 3-Methoxy-4-hydroxy-5-polyprenylbenzoate. 3,4-Dihydroxy-5-polyprenylbenzoate + S-Adenosyl-L-methionine <=> 3-Methoxy-4-hydroxy-5-polyprenylbenzoate + S-Adenosyl-L-homocysteine (R08771, EC 2.1.1.114). Catalysed by polyprenyldihydroxybenzoate methyltransferase / 3-demethylubiquinol 3-O-methyltransferase: Coq3 (119689974).
4) 3-Methoxy-4-hydroxy-5-polyprenylbenzoate => 2-Polyprenyl-6-methoxyphenol. 3-Methoxy-4-hydroxy-5-polyprenylbenzoate <=> 2-Polyprenyl-6-methoxyphenol + CO2 (R08772, EC 4.1.1.130). Catalysed by 4-hydroxy-3-methoxy-5-polyprenylbenzoate decarboxylase: 119668005, Coq4 (119668050).
5) 2-Polyprenyl-6-methoxyphenol => 2-Methoxy-6-all-trans-polyprenyl-1,4-benzoquinol. 2-Polyprenyl-6-methoxyphenol + 2 Reduced [2Fe-2S] ferredoxin + Oxygen + 2 H+ <=> 2-Methoxy-6-all-trans-polyprenyl-1,4-benzoquinol + 2 Oxidized [2Fe-2S] ferredoxin + H2O (R13426, EC 1.14.15.46). Catalysed by 4-hydroxy-3-polyprenylbenzoate 5-hydroxylase / 2-methoxy-6-polyprenylphenol 4-hydroxylase: Coq6.
6) 2-Methoxy-6-all-trans-polyprenyl-1,4-benzoquinol => 5-Methoxy-2-methyl-3-(all-trans-polyprenyl)benzene-1,4-diol. S-Adenosyl-L-methionine + 2-Methoxy-6-all-trans-polyprenyl-1,4-benzoquinol <=> S-Adenosyl-L-homocysteine + 5-Methoxy-2-methyl-3-(all-trans-polyprenyl)benzene-1,4-diol (R09737, EC 2.1.1.201). Catalysed by 2-methoxy-6-polyprenyl-1,4-benzoquinol methylase: 119666264, 119668830.
7) 5-Methoxy-2-methyl-3-(all-trans-polyprenyl)benzene-1,4-diol <=> 2-Polyprenyl-3-methyl-6-methoxy-1,4-benzoquinone. Reaction R13456. No gene is listed for this step.
8) 2-Polyprenyl-3-methyl-6-methoxy-1,4-benzoquinone => 2-Polyprenyl-3-methyl-5-hydroxy-6-methoxy-1,4-benzoquinone. 2-Polyprenyl-3-methyl-6-methoxy-1,4-benzoquinone + NADH + Oxygen <=> 2-Polyprenyl-3-methyl-5-hydroxy-6-methoxy-1,4-benzoquinone + NAD+ + H2O (R13408, EC 1.14.13.253). Catalysed by 3-demethoxyubiquinone 3-hydroxylase (NADH): Coq7 (119671885).
9) 2-Polyprenyl-3-methyl-5-hydroxy-6-methoxy-1,4-benzoquinone <=> Ubiquinone. 2-Polyprenyl-3-methyl-5-hydroxy-6-methoxy-1,4-benzoquinone + S-Adenosyl-L-methionine <=> Ubiquinone + S-Adenosyl-L-homocysteine (R08781, EC 2.1.1.64). Catalysed by polyprenyldihydroxybenzoate methyltransferase / 3-demethylubiquinol 3-O-methyltransferase: Coq3.

[Further reactions]
  5-Methoxy-2-methyl-3-(all-trans-polyprenyl)benzene-1,4-diol => 3-Demethylubiquinol. 5-Methoxy-2-methyl-3-(all-trans-polyprenyl)benzene-1,4-diol + Reduced acceptor + Oxygen <=> 3-Demethylubiquinol + Acceptor + H2O (R12067, EC 1.14.99.60). Catalysed by 3-demethoxyubiquinol 3-hydroxylase: Coq7.
  Phylloquinol => Vitamin K1 epoxide. Gla protein + Vitamin K1 epoxide + H2O <=> Gla protein precursor + Phylloquinol + CO2 + Oxygen (R05144, EC 4.1.1.90). Catalysed by vitamin K-dependent gamma-carboxylase: 119679660, 119679680.
  Vitamin K1 epoxide => Phylloquinone. Phylloquinone + Oxidized dithiothreitol + H2O <=> Vitamin K1 epoxide + Dithiothreitol (R03511, EC 1.17.4.4). Catalysed by vitamin-K-epoxide reductase (warfarin-sensitive): Vkor (119683711).
  Links 2-Polyprenyl-3-methyl-6-methoxy-1,4-benzoquinone and 2-Polyprenyl-3-methyl-5-hydroxy-6-methoxy-1,4-benzoquinone. 2-Polyprenyl-3-methyl-6-methoxy-1,4-benzoquinone + Reduced acceptor + Oxygen <=> 2-Polyprenyl-3-methyl-5-hydroxy-6-methoxy-1,4-benzoquinone + Acceptor + H2O (R08775, EC 1.14.13.-). Catalysed by 3-demethoxyubiquinol 3-hydroxylase: Coq7.
  Menaquinol => 2,3-Epoxymenaquinone. 2,3-Epoxymenaquinone + Gla protein + H2O <=> Menaquinol + Gla protein precursor + CO2 + Oxygen (R09991, EC 4.1.1.90). Catalysed by vitamin K-dependent gamma-carboxylase: 119679660, 119679680.
  2,3-Epoxymenaquinone => Menaquinone. 2,3-Epoxymenaquinone + Dithiothreitol <=> Menaquinone + Oxidized dithiothreitol + H2O (R09992, EC 1.17.4.4). Catalysed by vitamin-K-epoxide reductase (warfarin-sensitive): Vkor.
  L-Tyrosine => 3-(4-Hydroxyphenyl)pyruvate. L-Tyrosine + 2-Oxoglutarate <=> 3-(4-Hydroxyphenyl)pyruvate + L-Glutamate (R00734, EC 2.6.1.5). Catalysed by tyrosine aminotransferase: Tat (119671803).
  3-(4-Hydroxyphenyl)pyruvate => Homogentisate. 3-(4-Hydroxyphenyl)pyruvate + Oxygen <=> Homogentisate + CO2 (R02521, EC 1.13.11.27). Catalysed by 4-hydroxyphenylpyruvate dioxygenase: 119668479.
  4-Coumarate => p-Coumaroyl-CoA. ATP + 4-Coumarate + CoA <=> AMP + Diphosphate + p-Coumaroyl-CoA (R01616, EC 6.2.1.12). Catalysed by 4-coumarate--CoA ligase: pdgy (119669756).
  2-Hexaprenyl-3-methyl-5-hydroxy-6-methoxy-1,4-benzoquinone => Ubiquinone. 2-Hexaprenyl-3-methyl-5-hydroxy-6-methoxy-1,4-benzoquinone + S-Adenosyl-L-methionine <=> Ubiquinone-6 + S-Adenosyl-L-homocysteine (R02175, EC 2.1.1.64). Catalysed by polyprenyldihydroxybenzoate methyltransferase / 3-demethylubiquinol 3-O-methyltransferase: Coq3.
  S-Adenosyl-L-methionine + 3-Demethylubiquinone-9 <=> S-Adenosyl-L-homocysteine + Ubiquinone-9 (R07235, EC 2.1.1.64). Catalysed by polyprenyldihydroxybenzoate methyltransferase / 3-demethylubiquinol 3-O-methyltransferase: Coq3.
  2-Polyprenyl-6-methoxyphenol + Oxygen <=> 2-Polyprenyl-6-methoxy-1,4-benzoquinone + H2O (R08773, EC 1.14.13.-). Catalysed by 4-hydroxy-3-polyprenylbenzoate 5-hydroxylase / 2-methoxy-6-polyprenylphenol 4-hydroxylase: Coq6.
  2-Polyprenyl-6-methoxy-1,4-benzoquinone + S-Adenosyl-L-methionine <=> 2-Polyprenyl-3-methyl-6-methoxy-1,4-benzoquinone + S-Adenosyl-L-homocysteine (R08774). Catalysed by 2-methoxy-6-polyprenyl-1,4-benzoquinol methylase: 119666264, 119668830.

[Modules complete in this genome]
  Ubiquinone biosynthesis, eukaryotes, 4-hydroxybenzoate + polyprenyl-PP => ubiquinone (M00128)
